A KEGG organism pathway
Organism: Rhizobium sp. Kim5 (Prokaryotes > Bacteria > Alphaproteobacteria > Rhizobium)
The steps and any description are KEGG's general ones. This genome's genes are matched to them by orthology.

Reaction sequence 1
1) Catechol => cis,cis-Muconate. Catechol + Oxygen <=> cis,cis-Muconate (R00817, EC 1.13.11.1). Catalysed by catechol 1,2-dioxygenase: catA (Kim5_CH01089), Kim5_CH02049.
2) cis,cis-Muconate <=> (S)-5-Oxo-2,5-dihydrofuran-2-acetate (R06989, EC 5.5.1.1). Catalysed by muconate cycloisomerase: catB (Kim5_CH01091).
3) (S)-5-Oxo-2,5-dihydrofuran-2-acetate <=> 2-Oxo-2,3-dihydrofuran-5-acetate (R06990, EC 5.3.3.4). Catalysed by muconolactone D-isomerase: catC (Kim5_CH01090).
4) 2-Oxo-2,3-dihydrofuran-5-acetate => 3-Oxoadipate. 2-Oxo-2,3-dihydrofuran-5-acetate + H2O <=> 3-Oxoadipate (R02991, EC 3.1.1.24). Catalysed by 3-oxoadipate enol-lactonase: catD (Kim5_CH01083), pcaD (Kim5_PB00066).

Further reactions
* Catechol => 2-Hydroxymuconate semialdehyde. Catechol + Oxygen <=> 2-Hydroxymuconate semialdehyde (R00816, EC 1.13.11.2). Catalysed by catechol 2,3-dioxygenase: Kim5_CH02340; catechol 2,3-dioxygenase: Kim5_CH01385.
* Benzene-1,2,4-triol => 3-Hydroxy-cis,cis-muconate. Benzene-1,2,4-triol + Oxygen <=> 3-Hydroxy-cis,cis-muconate (R04061, EC 1.13.11.37). Catalysed by hydroxyquinol 1,2-dioxygenase: Kim5_PC00123.
* 2-Maleylacetate => 3-Oxoadipate. 3-Oxoadipate + NAD+ <=> 2-Maleylacetate + NADH + H+ (R02988, EC 1.3.1.32). Catalysed by maleylacetate reductase: Kim5_PC00122.
* 3-Oxoadipate => 3-Oxoadipyl-CoA. Succinyl-CoA + 3-Oxoadipate <=> Succinate + 3-Oxoadipyl-CoA (R02990, EC 2.8.3.6). Catalysed by 3-oxoadipate CoA-transferase, alpha subunit: pcaI (Kim5_PB00186); 3-oxoadipate CoA-transferase, beta subunit: pcaJ (Kim5_PB00187).
* 3-Oxoadipyl-CoA => Succinyl-CoA + Acetyl-CoA. Succinyl-CoA + Acetyl-CoA <=> CoA + 3-Oxoadipyl-CoA (R00829, EC 2.3.1.174). Catalysed by 3-oxoadipyl-CoA thiolase: pcaF (Kim5_PB00188).
* 2-Maleylacetate => 3-Oxoadipate. 3-Oxoadipate + NADP+ <=> 2-Maleylacetate + NADPH + H+ (R02989, EC 1.3.1.32). Catalysed by maleylacetate reductase: Kim5_PC00122.
* 3,4-Dihydroxybenzoate => 3-Carboxy-cis,cis-muconate. 3,4-Dihydroxybenzoate + Oxygen <=> 3-Carboxy-cis,cis-muconate (R01631, EC 1.13.11.3). Catalysed by protocatechuate 3,4-dioxygenase, alpha subunit: pcaG (Kim5_PB00063); protocatechuate 3,4-dioxygenase, beta subunit: pcaH (Kim5_PB00064).
* 3-Carboxy-cis,cis-muconate => 2-Carboxy-2,5-dihydro-5-oxofuran-2-acetate. 2-Carboxy-2,5-dihydro-5-oxofuran-2-acetate <=> 3-Carboxy-cis,cis-muconate (R03307, EC 5.5.1.2). Catalysed by 3-carboxy-cis,cis-muconate cycloisomerase: pcaB (Kim5_PB00061).
* 2-Carboxy-2,5-dihydro-5-oxofuran-2-acetate <=> 2-Oxo-2,3-dihydrofuran-5-acetate. 2-Carboxy-2,5-dihydro-5-oxofuran-2-acetate <=> 2-Oxo-2,3-dihydrofuran-5-acetate + CO2 (R03470, EC 4.1.1.44). Catalysed by 4-carboxymuconolactone decarboxylase: Kim5_PA00155, pcaC-1 (Kim5_PA00186), pcaC-2 (Kim5_PB00065).
* Parapyruvate => Pyruvate. Parapyruvate <=> 2 Pyruvate (R00008, EC 4.1.3.17). Catalysed by 4-hydroxy-4-methyl-2-oxoglutarate aldolase: Kim5_PD00594.
* 4-Hydroxybenzoate <=> 3,4-Dihydroxybenzoate. 4-Hydroxybenzoate + Oxygen + NADPH + H+ <=> 3,4-Dihydroxybenzoate + NADP+ + H2O (R01298, EC 1.14.13.2). Catalysed by p-hydroxybenzoate 3-monooxygenase: pobA (Kim5_CH03735).
* 3-Hydroxypimeloyl-CoA => 3-Oxopimeloyl-CoA. 3-Hydroxypimeloyl-CoA + NAD+ <=> 3-Oxopimeloyl-CoA + NADH + H+ (R05305, EC 1.1.1.35). Catalysed by 3-hydroxyacyl-CoA dehydrogenase / enoyl-CoA hydratase / 3-hydroxybutyryl-CoA epimerase: fadJ (Kim5_CH00593).
* Glutaryl-CoA => Crotonoyl-CoA. Glutaryl-CoA + Electron-transferring flavoprotein <=> Crotonoyl-CoA + Reduced electron-transferring flavoprotein + CO2 (R02488, EC 1.3.8.6). Catalysed by glutaryl-CoA dehydrogenase: gcdH-1 (Kim5_CH02332), gcdH-2 (Kim5_PB00253).
* Crotonoyl-CoA => (S)-3-Hydroxybutanoyl-CoA. (S)-3-Hydroxybutanoyl-CoA <=> Crotonoyl-CoA + H2O (R03026, EC 4.2.1.17). Catalysed by enoyl-CoA hydratase: fadB (Kim5_CH00375); 3-hydroxyacyl-CoA dehydrogenase / enoyl-CoA hydratase / 3-hydroxybutyryl-CoA epimerase: fadJ.
* (S)-3-Hydroxybutanoyl-CoA => Acetoacetyl-CoA. (S)-3-Hydroxybutanoyl-CoA + NADP+ <=> Acetoacetyl-CoA + NADPH + H+ (R01976, EC 1.1.1.157). Catalysed by 3-hydroxybutyryl-CoA dehydrogenase: hbdA-2 (Kim5_CH04143), hbdA-1 (Kim5_CH02331).
* Acetoacetyl-CoA => Acetyl-CoA. 2 Acetyl-CoA <=> CoA + Acetoacetyl-CoA (R00238, EC 2.3.1.9). Catalysed by acetyl-CoA C-acetyltransferase: fadA (Kim5_CH00592), phbA (Kim5_CH04384), vraB (Kim5_PC00023), Kim5_PD00068.
* 4-Carboxy-4-hydroxy-2-oxoadipate <=> Oxaloacetate + Pyruvate (R00350, EC 4.1.3.17). Catalysed by 4-hydroxy-4-methyl-2-oxoglutarate aldolase: Kim5_PD00594.
* 3-Sulfocatechol => 2-Hydroxymuconate. 3-Sulfocatechol + Oxygen + H2O <=> 2-Hydroxymuconate + Sulfite (R07795, EC 1.13.11.2). Catalysed by catechol 2,3-dioxygenase: Kim5_CH02340; catechol 2,3-dioxygenase: Kim5_CH01385.
* Benzoate => (1R,6S)-1,6-Dihydroxycyclohexa-2,4-diene-1-carboxylate. Benzoate + NADH + H+ + Oxygen <=> (1R,6S)-1,6-Dihydroxycyclohexa-2,4-diene-1-carboxylate + NAD+ (R05621, EC 1.14.12.10). Catalysed by benzoate/toluate 1,2-dioxygenase subunit alpha: benA (Kim5_CH01088); benzoate/toluate 1,2-dioxygenase subunit beta: benB (Kim5_CH01087); benzoate/toluate 1,2-dioxygenase reductase component: benC (Kim5_CH01086).
* (1R,6S)-1,6-Dihydroxycyclohexa-2,4-diene-1-carboxylate => Catechol. (1R,6S)-1,6-Dihydroxycyclohexa-2,4-diene-1-carboxylate + NAD+ <=> Catechol + NADH + CO2 + H+ (R00813, EC 1.3.1.25). Catalysed by dihydroxycyclohexadiene carboxylate dehydrogenase: benD (Kim5_CH01085).
* Benzoate => (1R,6S)-1,6-Dihydroxycyclohexa-2,4-diene-1-carboxylate. Benzoate + NADPH + H+ + Oxygen <=> (1R,6S)-1,6-Dihydroxycyclohexa-2,4-diene-1-carboxylate + NADP+ (R05622, EC 1.14.12.10). Catalysed by benzoate/toluate 1,2-dioxygenase subunit alpha: benA; benzoate/toluate 1,2-dioxygenase subunit beta: benB; benzoate/toluate 1,2-dioxygenase reductase component: benC.
* 2,6-Dihydroxybenzoate => Resorcinol. 2,6-Dihydroxybenzoate <=> Resorcinol + CO2 (R11353, EC 4.1.1.103). Catalysed by gamma-resorcylate decarboxylase: Kim5_PC00121.
* Resorcinol => Benzene-1,2,4-triol. Resorcinol + FADH2 + Oxygen <=> Benzene-1,2,4-triol + FAD + H2O (R11348, EC 1.14.14.27). Catalysed by resorcinol 4-hydroxylase (FADH2): Kim5_PC00120.

Name of this pathway: Benzoate degradation - Rhizobium sp. Kim5
KEGG pathway rhk00362
Class: Metabolism > Xenobiotics biodegradation and metabolism

Modules complete in this genome
* Benzoate degradation, benzoate => catechol / methylbenzoate => methylcatechol (M00551)
* Catechol ortho-cleavage, catechol => 3-oxoadipate (M00568)
